Exchange and demand reactions in Lactobacillus vini DSM 20605
Subsystem of EMBL GEMs Lactobacillus vini DSM 20605, a genome-scale metabolic model of Lactobacillus vini DSM 20605. It holds 145 reactions.

Boundary reactions, extracellular space, both ways: (S)-Propane-1,2-diol; D-Glucose; H2O; H+; 2 Hydroxymethyl phenol; 2-Phosphoglycolate; L-Leucine; L-Alanine; Chloride; L-alanine-D-glutamate-meso-2,6-diaminoheptanedioate-D-alanine; Dextrin; L-Arabinose; L Arabinitol; 4-Aminobutanoate; Acetaldehyde; Acetate; Choline; Phosphate; Riboflavin; Ammonium; Adenine; L-Malate; D-Alanyl-D-alanine; D-Alanine; L-Glutamine; Glycine; L-Serine; L-Arginine; Cys-Gly; N-Acetyl-D-glucosamine(anhydrous)N-Acetylmuramic acid; D Arabinose; Fe3+; Arbutin; L-Lysine; Ornithine; L-Aspartate; L-Phenylalanine; Potassium; Beta-Alanine; Cellobiose; Methanol; Alpha Methyl D glucoside; Beta Methylglucoside; Butanol; Butyrate (n-C4:0); Benzyl alcohol; Benzoate; Calcium; Cellulose (n=6 repeating units); Choline sulfate; Magnesium; Mn2+; Co2+; Zinc; Succinate; Formate; Cold adapted KDO(2)-lipid (A); CO2; Coenzyme A; Cytosine; Cu2+; O2; L-Glutamate; Cytidine; Diacetyl; Deoxycytidine; Dihydroxyacetone; Deoxyribose; D-Serine; Ethanolamine; Ethanol; H2; Fe2+; Enterochelin; Fe-enterobactin; Folate; D-Fructose; Fumarate; D-Galactose; Galactitol; Reduced glutathione; D-Gluconate; D Gluconate; D-Glucuronate; Beta-1,3/1,4-glucan (Barley, n=6, Glc beta1->3,4 Glc); Beta-1,3/1,4-glucan (Barley, n=4, Glc beta1->3,4 Glc); Glycerol 3-phosphate; D-Glyceraldehyde; Glycine betaine; Glycerol; Oxidized glutathione; Hydrogen peroxide; Guanine; Hydrogen sulfide; 3-hydroxycinnamic acid; 4-Hydroxyphenylacetate; Hydroquinone; Hypoxanthine; L-Isoleucine; Myo-Inositol; Isethionic acid; Lactose; Laminaribiose; L-Lyxose; Maltoheptaose; D-Mannose; Two linked disacharide pentapeptide murein units (uncrosslinked, middle of chain); Two disacharide linked murein units, pentapeptide crosslinked tetrapeptide (A2pm->D-ala) (middle of chain); Two disacharide linked murein units, pentapeptide corsslinked tripeptide (A2pm->A2pm) (middle of chain); Three linked disacharide pentapeptide murein units (uncrosslinked, middle of chain); Three disacharide linked murein units (pentapeptide crosslinked tetrapeptide (A2pm->D-ala) tetrapeptide corsslinked tetrapeptide (A2pm->D-ala)) (middle of chain); Melibiose; Undecaprenyl-diphospho-N-acetylmuramoyl-(N-acetylglucosamine)-L-ala-D-glu-meso-2,6-diaminopimeloyl-D-ala-D-ala; Undecaprenyl diphosphate; Methanesulfonate; NMN; Nitrite; Nitrate; (O16 antigen)x4 core oligosaccharide lipid A; Undecaprenyl diphosphate galactose-rhamnose-mannose-abequose-acetyl; Phthiocerol dimycocerosate A (Mtb); (R)-Pantothenate; Propionate (n-C3:0); Putrescine; Pyruvate; Sulfate; Urate; L-Valine; Raffinose; Spermidine; Urea; D-Ribose; L-Rhamnose; Salmochelin-S4-Fe-III; Salmochelin-S4; Salicin; Sucrose; Thiamin; Thymidine; Toluene; Undecaprenyl phosphate; Uracil; Xanthine.

Boundary reactions, cytosol, leaves the system: 4-Hydroxy-benzyl alcohol; (2R,4S)-2-methyl-2,3,3,4-tetrahydroxytetrahydrofuran.